L-cysteine biosynthesis in Linderina pennispora

Class: Amino-acid biosynthesis. Proteins placed by automatic annotation (unreviewed entries).

Sub-pathway: L-cysteine from L-homocysteine and L-serine
Step 1 of 2: cystathionine beta-synthase (EC 4.2.1.22). Genes: DL89DRAFT_265386 (A0A1Y1WIR2)
  L-homocysteine + L-serine = L,L-cystathionine + H2O [RHEA:10112]
